A KEGG organism pathway
Organism: Pogona vitticeps (central bearded dragon) (Eukaryotes > Animals > Reptiles > Squamata)
Genes are placed on KEGG's reference pathway by orthology. The organism may not use every step.

## Reaction sequence 1
1) L-Tryptophan => L-Formylkynurenine. L-Tryptophan + Oxygen <=> L-Formylkynurenine (R00678, EC 1.13.11.11, 1.13.11.52). Catalysed by tryptophan 2,3-dioxygenase: TDO2 (110072779); indoleamine 2,3-dioxygenase: IDO2 (110072158).
2) L-Formylkynurenine => L-Kynurenine. L-Formylkynurenine + H2O <=> Formate + L-Kynurenine (R01959, EC 3.5.1.9). Catalysed by arylformamidase: AFMID (110090454).
3) L-Kynurenine => 3-Hydroxy-L-kynurenine. L-Kynurenine + Oxygen + NADPH + H+ <=> 3-Hydroxy-L-kynurenine + NADP+ + H2O (R01960, EC 1.14.13.9). Catalysed by kynurenine 3-monooxygenase: KMO (110087482).
4) 3-Hydroxy-L-kynurenine => 3-Hydroxyanthranilate. 3-Hydroxy-L-kynurenine + H2O <=> 3-Hydroxyanthranilate + L-Alanine (R02668, EC 3.7.1.3). Catalysed by kynureninase: KYNU (110074225).
5) 3-Hydroxyanthranilate => 2-Amino-3-carboxymuconate semialdehyde. 3-Hydroxyanthranilate + Oxygen <=> 2-Amino-3-carboxymuconate semialdehyde (R02665, EC 1.13.11.6). Catalysed by 3-hydroxyanthranilate 3,4-dioxygenase: HAAO (110087895).
6) 2-Amino-3-carboxymuconate semialdehyde => 2-Aminomuconate semialdehyde. 2-Amino-3-carboxymuconate semialdehyde <=> 2-Aminomuconate semialdehyde + CO2 (R04323, EC 4.1.1.45). Catalysed by aminocarboxymuconate-semialdehyde decarboxylase: ACMSD (110071857).
7) 2-Aminomuconate semialdehyde => 2-Aminomuconate. 2-Aminomuconate semialdehyde + NAD+ + H2O <=> 2-Aminomuconate + H+ + NADH (R03889, EC 1.2.1.32). Catalysed by aminomuconate-semialdehyde dehydrogenase: ALDH8A1 (110071896).

## Reaction sequence 2
1) L-Tryptophan => 5-Hydroxy-L-tryptophan. Tetrahydrobiopterin + L-Tryptophan + Oxygen <=> 5-Hydroxy-L-tryptophan + Dihydrobiopterin + H2O (R01814, EC 1.14.16.4). Catalysed by tryptophan 5-monooxygenase: TPH2 (110084890), TPH1 (110088804).
2) 5-Hydroxy-L-tryptophan => Serotonin. 5-Hydroxy-L-tryptophan <=> Serotonin + CO2 (R02701, EC 4.1.1.28). Catalysed by aromatic-L-amino-acid/L-tryptophan decarboxylase: DDC (110085760).
3) Serotonin => N-Acetylserotonin. Acetyl-CoA + Serotonin <=> CoA + N-Acetylserotonin (R02911, EC 2.3.1.87). Catalysed by arylalkylamine N-acetyltransferase: AANAT (110085911).
4) N-Acetylserotonin => Melatonin. S-Adenosyl-L-methionine + N-Acetylserotonin <=> S-Adenosyl-L-homocysteine + Melatonin (R03130, EC 2.1.1.4). Catalysed by acetylserotonin O-methyltransferase: 110070785, 110070786, ASMT (110075585), 110085416, 110085441, 110085442, 110085443, 110090148, 110090150.

## Further reactions
L-Tryptophan => Tryptamine. L-Tryptophan <=> Tryptamine + CO2 (R00685, EC 4.1.1.105, 4.1.1.28). Catalysed by aromatic-L-amino-acid/L-tryptophan decarboxylase: DDC.
3-Hydroxyanthranilate => Cinnavalininate. 2 3-Hydroxyanthranilate + 4 Oxygen <=> Cinnavalininate + 2 Superoxide + 2 Hydrogen peroxide + 2 H+ (R02670, EC 1.11.1.6). Catalysed by catalase: CAT (110073526).
Indole-3-acetaldehyde => Indole-3-acetate. Indole-3-acetaldehyde + NAD+ + H2O <=> Indole-3-acetate + NADH + H+ (R02678, EC 1.2.1.3). Catalysed by aldehyde dehydrogenase (NAD+): ALDH16A1 (110078504), ALDH2 (110083855), 110087384, 110087420; aldehyde dehydrogenase family 9 member A1: ALDH9A1 (110089732); aldehyde dehydrogenase family 7 member A1: ALDH7A1 (110077534).
L-Tryptophan => Indolepyruvate. L-Tryptophan + H2O + Oxygen <=> Indolepyruvate + Ammonia + Hydrogen peroxide (R00677, EC 1.4.3.2). Catalysed by L-amino-acid oxidase: 110071372, 110088018, 110088019, 110088021, 110088022.
L-Formylkynurenine => Formylanthranilate. L-Formylkynurenine + H2O <=> Formylanthranilate + L-Alanine (R03936, EC 3.7.1.3). Catalysed by kynureninase: KYNU.
Formylanthranilate => Anthranilate. Formylanthranilate + H2O <=> Formate + Anthranilate (R00988, EC 3.5.1.9). Catalysed by arylformamidase: AFMID.
L-Kynurenine => Anthranilate. L-Kynurenine + H2O <=> Anthranilate + L-Alanine (R00987, EC 3.7.1.3). Catalysed by kynureninase: KYNU.
L-Kynurenine => 4-(2-Aminophenyl)-2,4-dioxobutanoate. L-Kynurenine + 2-Oxoglutarate <=> 4-(2-Aminophenyl)-2,4-dioxobutanoate + L-Glutamate (R01956, EC 2.6.1.7). Catalysed by kynurenine---oxoglutarate transaminase / cysteine-S-conjugate beta-lyase / glutamine---phenylpyruvate transaminase: KYAT3 (110079452), KYAT1 (110079688); kynurenine/2-aminoadipate aminotransferase: AADAT (110085380), 110085384.
3-Hydroxy-L-kynurenine => 4-(2-Amino-3-hydroxyphenyl)-2,4-dioxobutanoate. 3-Hydroxy-L-kynurenine + 2-Oxoglutarate <=> 4-(2-Amino-3-hydroxyphenyl)-2,4-dioxobutanoate + L-Glutamate (R04171, EC 2.6.1.7). Catalysed by kynurenine---oxoglutarate transaminase / cysteine-S-conjugate beta-lyase / glutamine---phenylpyruvate transaminase: KYAT3, KYAT1; kynurenine/2-aminoadipate aminotransferase: AADAT, 110085384.
3-Hydroxykynurenamine => 4,8-Dihydroxyquinoline. 3-Hydroxykynurenamine + Oxygen <=> 4,8-Dihydroxyquinoline + Ammonia + Hydrogen peroxide (R04907, EC 1.4.3.4). Catalysed by monoamine oxidase: 110074057, 110074070.
2-Oxoadipate => Glutaryl-CoA. 2-Oxoadipate + CoA + NAD+ <=> Glutaryl-CoA + CO2 + NADH + H+ (R01933, EC 1.2.1.-). Catalysed by dihydrolipoyl dehydrogenase: DLD (110070348); 2-oxoglutarate dehydrogenase E2 component (dihydrolipoamide succinyltransferase): DLST (110079092); 2-oxoadipate dehydrogenase E1 component: DHTKD1 (110081244).
Glutaryl-CoA => Crotonoyl-CoA. Glutaryl-CoA + Electron-transferring flavoprotein <=> Crotonoyl-CoA + Reduced electron-transferring flavoprotein + CO2 (R02488, EC 1.3.8.6). Catalysed by glutaryl-CoA dehydrogenase: GCDH (110077989).
Crotonoyl-CoA => (S)-3-Hydroxybutanoyl-CoA. (S)-3-Hydroxybutanoyl-CoA <=> Crotonoyl-CoA + H2O (R03026, EC 4.2.1.17). Catalysed by enoyl-CoA hydratase: ECHS1 (110072287); enoyl-CoA hydratase / 3-hydroxyacyl-CoA dehydrogenase / 3,2-trans-enoyl-CoA isomerase: EHHADH (110075819); enoyl-CoA hydratase / long-chain 3-hydroxyacyl-CoA dehydrogenase: HADHA (110090547).
(S)-3-Hydroxybutanoyl-CoA => Acetoacetyl-CoA. (S)-3-Hydroxybutanoyl-CoA + NAD+ <=> Acetoacetyl-CoA + NADH + H+ (R01975, EC 1.1.1.35). Catalysed by 3-hydroxyacyl-CoA dehydrogenase: HADH (110080465); enoyl-CoA hydratase / 3-hydroxyacyl-CoA dehydrogenase / 3,2-trans-enoyl-CoA isomerase: EHHADH.
Acetoacetyl-CoA => Acetyl-CoA. 2 Acetyl-CoA <=> CoA + Acetoacetyl-CoA (R00238, EC 2.3.1.9). Catalysed by acetyl-CoA C-acetyltransferase: ACAT1 (110084086), ACAT2 (110087548).
5-Hydroxy-L-tryptophan => 5-Hydroxy-N-formylkynurenine. 5-Hydroxy-L-tryptophan + Oxygen <=> 5-Hydroxy-N-formylkynurenine (R02702, EC 1.13.11.52). Catalysed by indoleamine 2,3-dioxygenase: IDO2.
5-Hydroxy-N-formylkynurenine => 5-Hydroxykynurenine. 5-Hydroxy-N-formylkynurenine + H2O <=> 5-Hydroxykynurenine + Formate (R04911, EC 3.5.1.9). Catalysed by arylformamidase: AFMID.
5-Hydroxykynurenine => 5-Hydroxykynurenamine. 5-Hydroxykynurenamine + CO2 <=> 5-Hydroxykynurenine (R04909, EC 4.1.1.28). Catalysed by aromatic-L-amino-acid/L-tryptophan decarboxylase: DDC.
5-Hydroxykynurenamine => 4,6-Dihydroxyquinoline. 5-Hydroxykynurenamine + H2O + Oxygen <=> 4,6-Dihydroxyquinoline + Ammonia + Hydrogen peroxide + H2O (R04908, EC 1.4.3.4). Catalysed by monoamine oxidase: 110074057, 110074070.
Serotonin => 5-Hydroxyindoleacetaldehyde. Serotonin + H2O + Oxygen <=> 5-Hydroxyindoleacetaldehyde + Ammonia + Hydrogen peroxide (R02908, EC 1.4.3.4). Catalysed by monoamine oxidase: 110074057, 110074070.
5-Hydroxyindoleacetaldehyde => 5-Hydroxyindoleacetate. 5-Hydroxyindoleacetaldehyde + NAD+ + H2O <=> 5-Hydroxyindoleacetate + H+ + NADH (R04903, EC 1.2.1.3). Catalysed by aldehyde dehydrogenase (NAD+): ALDH16A1, ALDH2, 110087384, 110087420; aldehyde dehydrogenase family 9 member A1: ALDH9A1; aldehyde dehydrogenase family 7 member A1: ALDH7A1.
5-Hydroxyindoleacetate => 5-Methoxyindoleacetate. S-Adenosyl-L-methionine + 5-Hydroxyindoleacetate <=> S-Adenosyl-L-homocysteine + 5-Methoxyindoleacetate (R04905, EC 2.1.1.4). Catalysed by acetylserotonin O-methyltransferase: 110070785, 110070786, ASMT, 110085416, 110085441, 110085442, 110085443, 110090148, 110090150.
5-Hydroxyindoleacetaldehyde => 5-Hydroxyindoleacetate. 5-Hydroxyindoleacetaldehyde + Oxygen + H2O <=> 5-Hydroxyindoleacetate + Hydrogen peroxide (R04904, EC 1.2.3.1). Catalysed by aldehyde oxidase: 110089018, AOX1 (110089019).
Serotonin => Formyl-5-hydroxykynurenamine. Serotonin + Oxygen <=> Formyl-5-hydroxykynurenamine (R02909, EC 1.13.11.52). Catalysed by indoleamine 2,3-dioxygenase: IDO2.
Melatonin => Formyl-N-acetyl-5-methoxykynurenamine. Melatonin + Oxygen <=> Formyl-N-acetyl-5-methoxykynurenamine (R03628, EC 1.13.11.52). Catalysed by indoleamine 2,3-dioxygenase: IDO2.
Melatonin => 6-Hydroxymelatonin. Melatonin + [Reduced NADPH---hemoprotein reductase] + Oxygen <=> 6-Hydroxymelatonin + [Oxidized NADPH---hemoprotein reductase] + H2O (R03629, EC 1.14.14.1). Catalysed by cytochrome P450 family 1 subfamily B1: CYP1B1 (110083935).
Tryptamine => Indole-3-acetaldehyde. Tryptamine + H2O + Oxygen <=> Indole-3-acetaldehyde + Ammonia + Hydrogen peroxide (R02173, EC 1.4.3.22, 1.4.3.4). Catalysed by monoamine oxidase: 110074057, 110074070; diamine oxidase: AOC1 (110082530).

This pathway is Tryptophan metabolism - Pogona vitticeps (central bearded dragon).
KEGG pathway pvt00380
Class: Metabolism > Amino acid metabolism

## Modules complete in this genome
Melatonin biosynthesis, animals, tryptophan => serotonin => melatonin (M00037)
Tryptophan metabolism, tryptophan => kynurenine => 2-aminomuconate (M00038)
NAD biosynthesis, tryptophan => quinolinate => NAD (M00912)
